Glycine biosynthesis in Actinobacillus indolicus

Class: Amino-acid biosynthesis. Proteins placed by automatic annotation (unreviewed entries).

Sub-pathway: glycine from L-serine
Step 1 of 1: glycine hydroxymethyltransferase (EC 2.1.2.1). Genes: glyA (EXH44_10620, A0A4P7CHU1)
  (6R)-5,10-methylene-5,6,7,8-tetrahydrofolate + glycine + H2O = (6S)-5,6,7,8-tetrahydrofolate + L-serine [RHEA:15481]
